Regulon: LOC104111268 targets
Species: Nicotiana tomentosiformis
Database: PlantRegMap

Genes with the motif in their promoter (391):
LOC104084453, LOC104084466, LOC104084478, LOC104084498, LOC104084515, LOC104084605, LOC104084666, LOC104084669, LOC104084703, LOC104084708, LOC104084751, LOC104084765, LOC104084769, LOC104084972, LOC104085050, LOC104085200, LOC104085210, LOC104085212, LOC104085286, LOC104085300, LOC104085358, LOC104085360, LOC104085374, LOC104085548, LOC104085683,
LOC104085786, LOC104085845, LOC104085981, LOC104086026, LOC104086090, LOC104086140, LOC104086362, LOC104086381, LOC104086543, LOC104086633, LOC104086791, LOC104086824, LOC104086913, LOC104086922, LOC104086975, LOC104087047, LOC104087049, LOC104087065, LOC104087153, LOC104087251, LOC104087371, LOC104087468, LOC104087497, LOC104087516, LOC104087618,
LOC104087703, LOC104087729, LOC104087842, LOC104087911, LOC104087960, LOC104087972, LOC104088228, LOC104088334, LOC104088366, LOC104088521, LOC104088753, LOC104088836, LOC104088888, LOC104089019, LOC104089189, LOC104089285, LOC104089380, LOC104089416, LOC104089458, LOC104089498, LOC104089517, LOC104089608, LOC104089676, LOC104089697, LOC104089728,
LOC104089733, LOC104089806, LOC104089863, LOC104090011, LOC104090215, LOC104090542, LOC104090599, LOC104090641, LOC104090649, LOC104090654, LOC104090668, LOC104090678, LOC104090705, LOC104090971, LOC104090997, LOC104091183, LOC104091283, LOC104091387, LOC104091572, LOC104091596, LOC104091625, LOC104091729, LOC104091861, LOC104091999, LOC104092000,
LOC104092056, LOC104092234, LOC104092333, LOC104092403, LOC104092563, LOC104092584, LOC104092733, LOC104092890, LOC104092903, LOC104093119, LOC104093389, LOC104093394, LOC104093606, LOC104093846, LOC104094230, LOC104094359, LOC104094576, LOC104094714, LOC104094861, LOC104094862, LOC104094958, LOC104095135, LOC104095385, LOC104095394, LOC104095409,
LOC104095496, LOC104095533, LOC104095579, LOC104095582, LOC104095672, LOC104095733, LOC104095846, LOC104096018, LOC104096035, LOC104096177, LOC104096390, LOC104096449, LOC104096664, LOC104096751, LOC104096785, LOC104096886, LOC104096894, LOC104096895, LOC104096920, LOC104096944, LOC104097119, LOC104097176, LOC104097273, LOC104097350, LOC104097549,
LOC104097551, LOC104097560, LOC104097595, LOC104097939, LOC104097990, LOC104098088, LOC104098328, LOC104098363, LOC104098521, LOC104098995, LOC104099050, LOC104099165, LOC104099325, LOC104099340, LOC104099369, LOC104099408, LOC104099425, LOC104099512, LOC104099705, LOC104099908, LOC104099909, LOC104099951, LOC104100065, LOC104100131, LOC104100242,
LOC104100278, LOC104100340, LOC104100341, LOC104100620, LOC104100658, LOC104100780, LOC104101254, LOC104101356, LOC104101475, LOC104101607, LOC104101733, LOC104101760, LOC104101977, LOC104102139, LOC104102484, LOC104102520, LOC104102566, LOC104102642, LOC104102664, LOC104102733, LOC104102822, LOC104102848, LOC104103205, LOC104103254, LOC104103315,
LOC104103341, LOC104103432, LOC104103473, LOC104103519, LOC104103827, LOC104103983, LOC104104115, LOC104104332, LOC104104339, LOC104104380, LOC104104582, LOC104104789, LOC104104792, LOC104104875, LOC104104907, LOC104104930, LOC104104959, LOC104104994, LOC104105182, LOC104105310, LOC104105433, LOC104105490, LOC104105780, LOC104105806, LOC104105856,
LOC104105963, LOC104106001, LOC104106016, LOC104106026, LOC104106069, LOC104106071, LOC104106073, LOC104106119, LOC104106124, LOC104106344, LOC104106358, LOC104106435, LOC104106459, LOC104106527, LOC104106533, LOC104106534, LOC104106596, LOC104106609, LOC104106683, LOC104106761, LOC104106950, LOC104107022, LOC104107233, LOC104107475, LOC104107501,
LOC104107552, LOC104107555, LOC104107839, LOC104108226, LOC104108230, LOC104108361, LOC104108488, LOC104108634, LOC104108710, LOC104108763, LOC104109001, LOC104109113, LOC104109161, LOC104109236, LOC104109238, LOC104109623, LOC104109636, LOC104109661, LOC104109746, LOC104109916, LOC104110040, LOC104110084, LOC104110316, LOC104110320, LOC104110340,
LOC104110475, LOC104110724, LOC104110932, LOC104111005, LOC104111105, LOC104111214, LOC104111324, LOC104111672, LOC104111705, LOC104111706, LOC104111715, LOC104111894, LOC104112183, LOC104112227, LOC104112314, LOC104112359, LOC104112518, LOC104112535, LOC104112558, LOC104112629, LOC104112658, LOC104112768, LOC104112776, LOC104113164, LOC104113338,
LOC104113446, LOC104113549, LOC104113743, LOC104113782, LOC104113838, LOC104113911, LOC104114188, LOC104114203, LOC104114275, LOC104114407, LOC104114478, LOC104114634, LOC104114652, LOC104114747, LOC104114924, LOC104114998, LOC104115048, LOC104115158, LOC104115227, LOC104115291, LOC104115441, LOC104115807, LOC104115987, LOC104116019, LOC104116233,
LOC104116289, LOC104116318, LOC104116449, LOC104116469, LOC104116517, LOC104116557, LOC104116566, LOC104116627, LOC104116732, LOC104116875, LOC104117109, LOC104117186, LOC104117193, LOC104117236, LOC104117327, LOC104117334, LOC104117421, LOC104117476, LOC104117510, LOC104117835, LOC104117935, LOC104117981, LOC104118060, LOC104118325, LOC104118346,
LOC104118383, LOC104118466, LOC104118545, LOC104118651, LOC104118724, LOC104118958, LOC104118975, LOC104119030, LOC104119079, LOC104119080, LOC104119209, LOC104119284, LOC104119451, LOC104119681, LOC104119711, LOC104119836, LOC104119892, LOC104119964, LOC104120072, LOC104120124, LOC104120176, LOC104120304, LOC104120356, LOC104120627, LOC104120713,
LOC104120753, LOC104120810, LOC104120890, LOC104120982, LOC104121004, LOC104121024, LOC104121216, LOC104121307, LOC104121453, rps12, TRNAE-UUC, TRNAI-AAU, TRNAM-CAU, TRNAP-CGG, TRNAW-CCA, TRNAY-GUA
